# Predicted complex DNAJB3P-DNPEP-ZNF286A
Organism: Homo sapiens
Complex Portal accession: CPX-11591

Components:
DNAJB3P (Putative DnaJ homolog subfamily B member 3, UniProt Q8WWF6)
ZNF286A (Zinc finger protein 286A, UniProt Q9HBT8)
DNPEP (Aspartyl aminopeptidase, UniProt Q9ULA0)

hu.MAP: huMAP3_12289.1
Evidence: machine learning method evidence used in automatic assertion (ECO:0008004)